Aminoacyl-tRNA biosynthesis - Bergeyella cardium
KEGG pathway bcad00970
Organism: Bergeyella cardium (Prokaryotes > Bacteria > Bacteroidota > Bergeyella)
Genes are placed on KEGG's reference pathway by orthology. The organism may not use every step.
Class: Genetic Information Processing > Translation

[Reactions]
L-Tyrosine => L-Tyrosyl-tRNA(Tyr). ATP + L-Tyrosine + tRNA(Tyr) <=> AMP + Diphosphate + L-Tyrosyl-tRNA(Tyr) (R02918, EC 6.1.1.1). Catalysed by tyrosyl-tRNA synthetase: DBX24_07660.
L-Alanine => L-Alanyl-tRNA. ATP + L-Alanine + tRNA(Ala) <=> AMP + Diphosphate + L-Alanyl-tRNA (R03038, EC 6.1.1.7). Catalysed by alanyl-tRNA synthetase: alaS (DBX24_05160).
L-Arginine => L-Arginyl-tRNA(Arg). ATP + L-Arginine + tRNA(Arg) <=> AMP + Diphosphate + L-Arginyl-tRNA(Arg) (R03646, EC 6.1.1.19). Catalysed by arginyl-tRNA synthetase: DBX24_06880.
L-Asparagine => L-Asparaginyl-tRNA(Asn). ATP + L-Asparagine + tRNA(Asn) <=> AMP + Diphosphate + L-Asparaginyl-tRNA(Asn) (R03648, EC 6.1.1.22). Catalysed by asparaginyl-tRNA synthetase: asnS (DBX24_04165).
L-Cysteine => L-Cysteinyl-tRNA(Cys). ATP + L-Cysteine + tRNA(Cys) <=> AMP + Diphosphate + L-Cysteinyl-tRNA(Cys) (R03650, EC 6.1.1.16). Catalysed by cysteinyl-tRNA synthetase: DBX24_03090.
L-Glutamate => L-Glutamyl-tRNA(Gln). ATP + L-Glutamate + tRNA(Gln) <=> AMP + Diphosphate + L-Glutamyl-tRNA(Gln) (R03651, EC 6.1.1.24). Catalysed by nondiscriminating glutamyl-tRNA synthetase: DBX24_02900.
L-Glutamine => Glutaminyl-tRNA. ATP + L-Glutamine + tRNA(Gln) <=> AMP + Diphosphate + Glutaminyl-tRNA (R03652, EC 6.1.1.18). Catalysed by glutaminyl-tRNA synthetase: DBX24_06055.
Glycine => Glycyl-tRNA(Gly). ATP + Glycine + tRNA(Gly) <=> AMP + Diphosphate + Glycyl-tRNA(Gly) (R03654, EC 6.1.1.14). Catalysed by glycyl-tRNA synthetase: DBX24_03780.
L-Histidine => L-Histidyl-tRNA(His). ATP + L-Histidine + tRNA(His) <=> AMP + Diphosphate + L-Histidyl-tRNA(His) (R03655, EC 6.1.1.21). Catalysed by histidyl-tRNA synthetase: DBX24_06720.
L-Isoleucine => L-Isoleucyl-tRNA(Ile). ATP + L-Isoleucine + tRNA(Ile) <=> AMP + Diphosphate + L-Isoleucyl-tRNA(Ile) (R03656, EC 6.1.1.5). Catalysed by isoleucyl-tRNA synthetase: DBX24_06220.
L-Leucine => L-Leucyl-tRNA. ATP + L-Leucine + tRNA(Leu) <=> AMP + Diphosphate + L-Leucyl-tRNA (R03657, EC 6.1.1.4). Catalysed by leucyl-tRNA synthetase: DBX24_03655.
L-Lysine => L-Lysyl-tRNA. ATP + L-Lysine + tRNA(Lys) <=> AMP + Diphosphate + L-Lysyl-tRNA (R03658, EC 6.1.1.6). Catalysed by lysyl-tRNA synthetase, class II: lysS (DBX24_00185).
L-Methionine => L-Methionyl-tRNA. ATP + L-Methionine + tRNA(Met) <=> AMP + Diphosphate + L-Methionyl-tRNA (R03659, EC 6.1.1.10). Catalysed by methionyl-tRNA synthetase: metG (DBX24_07140).
L-Methionyl-tRNA + 10-Formyltetrahydrofolate <=> Tetrahydrofolate + N-Formylmethionyl-tRNA (R03940, EC 2.1.2.9). Catalysed by methionyl-tRNA formyltransferase: DBX24_07800.
L-Phenylalanine => L-Phenylalanyl-tRNA(Phe). ATP + L-Phenylalanine + tRNA(Phe) <=> AMP + Diphosphate + L-Phenylalanyl-tRNA(Phe) (R03660, EC 6.1.1.20). Catalysed by phenylalanyl-tRNA synthetase alpha chain: pheS (DBX24_07090); phenylalanyl-tRNA synthetase beta chain: DBX24_02305.
L-Proline => L-Prolyl-tRNA(Pro). ATP + L-Proline + tRNA(Pro) <=> AMP + Diphosphate + L-Prolyl-tRNA(Pro) (R03661, EC 6.1.1.15). Catalysed by prolyl-tRNA synthetase: DBX24_07890.
L-Serine => L-Seryl-tRNA(Ser). ATP + L-Serine + tRNA(Ser) <=> AMP + Diphosphate + L-Seryl-tRNA(Ser) (R03662, EC 6.1.1.11). Catalysed by seryl-tRNA synthetase: serS (DBX24_03175).
L-Threonine => L-Threonyl-tRNA(Thr). ATP + L-Threonine + tRNA(Thr) <=> AMP + Diphosphate + L-Threonyl-tRNA(Thr) (R03663, EC 6.1.1.3). Catalysed by threonyl-tRNA synthetase: thrS (DBX24_00030).
L-Tryptophan => L-Tryptophanyl-tRNA(Trp). ATP + L-Tryptophan + tRNA(Trp) <=> AMP + Diphosphate + L-Tryptophanyl-tRNA(Trp) (R03664, EC 6.1.1.2). Catalysed by tryptophanyl-tRNA synthetase: trpS (DBX24_03135).
L-Valine => L-Valyl-tRNA(Val). ATP + L-Valine + tRNA(Val) <=> AMP + Diphosphate + L-Valyl-tRNA(Val) (R03665, EC 6.1.1.9). Catalysed by valyl-tRNA synthetase: DBX24_00610.
L-Aspartate => L-Aspartyl-tRNA(Asp). tRNA(Asp) + L-Aspartate + ATP <=> L-Aspartyl-tRNA(Asp) + Diphosphate + AMP (R05577, EC 6.1.1.12). Catalysed by aspartyl-tRNA synthetase: aspS (DBX24_03710).
L-Glutamate => L-Glutamyl-tRNA(Glu). tRNA(Glu) + L-Glutamate + ATP <=> L-Glutamyl-tRNA(Glu) + Diphosphate + AMP (R05578, EC 6.1.1.24). Catalysed by nondiscriminating glutamyl-tRNA synthetase: DBX24_02900.
L-Serine => L-Seryl-tRNA(Sec). ATP + L-Serine + tRNA(Sec) <=> AMP + Diphosphate + L-Seryl-tRNA(Sec) (R08218, EC 6.1.1.11). Catalysed by seryl-tRNA synthetase: serS.

[Other genes on the map]
DBX24_04570: tRNA-Ala [K14218]
DBX24_05175: tRNA-Ala [K14218]
DBX24_05610: tRNA-Ala [K14218]
DBX24_00655: tRNA-Arg [K14219]
DBX24_01775: tRNA-Arg [K14219]
DBX24_06455: tRNA-Arg [K14219]
DBX24_07505: tRNA-Arg [K14219]
DBX24_04955: tRNA-Asn [K14220]
DBX24_09205: tRNA-Asp [K14221]
DBX24_09210: tRNA-Asp [K14221]
DBX24_01970: tRNA-Cys [K14222]
DBX24_05920: tRNA-Gln [K14223]
DBX24_03790: tRNA-Glu [K14224]
DBX24_04145: tRNA-Glu [K14224]
DBX24_03845: tRNA-Gly [K14225]
DBX24_04245: tRNA-Gly [K14225]
DBX24_03445: tRNA-His [K14226]
DBX24_04565: tRNA-Ile [K14227]
DBX24_05170: tRNA-Ile [K14227]
DBX24_05605: tRNA-Ile [K14227]
DBX24_00640: tRNA-Leu [K14228]
DBX24_04240: tRNA-Leu [K14228]
DBX24_04250: tRNA-Leu [K14228]
DBX24_06800: tRNA-Leu [K14228]
DBX24_06795: tRNA-Lys [K14229]
DBX24_06805: tRNA-Lys [K14229]
DBX24_00470: tRNA-Ile [K14230]
DBX24_02410: tRNA-Met [K14230]
DBX24_07290: tRNA-Met [K14230]
DBX24_07295: tRNA-Met [K14230]
DBX24_00815: tRNA-Phe [K14231]
DBX24_06305: tRNA-Phe [K14231]
DBX24_06450: tRNA-Pro [K14232]
DBX24_01380: tRNA-Ser [K14233]
DBX24_01445: tRNA-Ser [K14233]
DBX24_06445: tRNA-Ser [K14233]
DBX24_03840: tRNA-Thr [K14234]
DBX24_03855: tRNA-Thr [K14234]
DBX24_03830: tRNA-Trp [K14235]
DBX24_03850: tRNA-Tyr [K14236]
DBX24_05010: tRNA-Val [K14237]
DBX24_05015: tRNA-Val [K14237]
